Reactions with no subsystem in Bifidobacterium thermophilum RBL67
Subsystem of AGORA2 Bifidobacterium thermophilum RBL67, a genome-scale metabolic model of Bifidobacterium thermophilum RBL67, version 2.01. It holds 6 reactions and 11 genes.

reaction | equation | compartment | EC | gene rule | PMID
ATP synthase (four protons for one ATP) | ADP [cytosol] + 4 proton [extracellular space] + hydrogenphosphate [cytosol] -> ATP [cytosol] + Water [cytosol] + 3 proton [cytosol] | several | 3.6.3.14 | 1254439.12.peg.1548 and 1254439.12.peg.1549 and 1254439.12.peg.1550 and 1254439.12.peg.1551 and 1254439.12.peg.1552 and 1254439.12.peg.1553 and 1254439.12.peg.1554 and 1254439.12.peg.1555 | -
cytochrome-c oxidase (2 protons) | 2 Ferrocytochrome C + 2 proton + 0.5 O2 -> 2 Ferricytochrome c + Water | cytosol | 1.9.3.1 | g.31452.CDS.1778 | -
cytochrome-c oxidase (H+/e- = 2) | 2 Ferrocytochrome C [cytosol] + 6 proton [cytosol] + 0.5 O2 [cytosol] -> 2 Ferricytochrome c [cytosol] + Water [cytosol] + 4 proton [extracellular space] | several | 1.9.3.1 | unknown genes and g.31452.CDS.1778 and unknown gene | -
flavin reductase (NAD) | proton + Nicotinamide adenine dinucleotide - reduced + Riboflavin -> Nicotinamide adenine dinucleotide + Reduced riboflavin | cytosol | 1.5.1.36, 1.5.1.41 | g.31452.CDS.932 | -
ferredoxin oxidoreductase | Reduced ferredoxin + Nicotinamide adenine dinucleotide phosphate <-> Oxidized ferredoxin + proton + Nicotinamide adenine dinucleotide phosphate - reduced | cytosol | 1.18.1.2 | g.31452.CDS.153 | -
biomass433 | 0.0030965 10-Formyltetrahydrofolate + 0.0030965 2-Demethylmenaquinone 8 + 0.0030965 5-Methyltetrahydrofolate + 0.0030965 acyl carrier protein + 0.025011 Peptidoglycan polymer (n subunits) + 0.0030965 Adenosylcobalamin + 0.42793 L-alanine + 0.0030965 S-Adenosyl-L-methionine + 0.2467 L-arginine + 0.20083 L-asparagine + 0.20083 L-aspartate + 40.1102 ATP + 0.0030965 calcium(2+) + 0.0030965 Chloride + 0.010648 cardiolipin (tetraoctadecanoyl, n-C18:0) + 0.010648 cardiolipin (14-methyl-hexadecanoyl, anteiso-C17) + 0.010648 cardiolipin (15-methyl-hexadecanoyl, iso-C17) + 0.0030965 Coenzyme A + 0.0030965 Co2+ + 0.084104 CTP + 0.0030965 Cu2+ + 0.076146 L-cysteine + 0.01278 dATP + 0.019258 dCTP + 0.019258 dGTP + DNA replication + 0.01278 dTTP + 0.0030965 Flavin adenine dinucleotide oxidized + 0.0030965 Fe2+ + 0.0030965 Fe3+ + 0.21909 L-glutamine + 0.21909 L-glutamate + 0.50987 Glycine + 0.001806 glycerol teichoic acid (n=45), linked, unsubstituted + 0.001806 glycerol teichoic acid (n=45), linked, D-ala substituted + 0.001806 glycerol teichoic acid (n=45), linked, glucose substituted + 0.0030965 Reduced glutathione + 0.13541 GTP + 35.5403 Water + 0.079264 L-histidine + 0.2418 L-isoleucine + 0.0030965 potassium + 0.37539 L-leucine + 0.28544 L-lysine + 0.1278 L-methionine + 0.0030965 magnesium + 0.0030965 Mn2+ + 0.0030965 Menaquinone 8 + 0.0030965 Nicotinamide adenine dinucleotide + 0.0030965 Nicotinamide adenine dinucleotide phosphate + 0.010648 phosphatidylethanolamine (dioctadecanoyl, n-C18:0) + 0.010648 Phosphatidylethanolamine (14-methyl-hexadecanoyl, anteiso-C17) + 0.010648 Phosphatidylethanolamine (15-methyl-hexadecanoyl, iso-C17) + 0.010648 Phosphatidylglycerol (dioctadecanoyl, n-C18:0) + 0.010648 Phosphatidylglycerol (14-methyl-hexadecanoyl, anteiso-C17) + 0.010648 Phosphatidylglycerol (15-methyl-hexadecanoyl, iso-C17) + 0.15452 L-phenylalanine + 0.0030965 Protoheme + 0.18435 L-proline + Protein biosynthesis + 0.0030965 Putrescine + 0.0030965 Pyridoxal 5-phosphate + 0.0030965 Ubiquinone-8 + 0.0030965 Riboflavin + RNA transcription + 0.17946 L-serine + 0.0030965 Siroheme + 0.0030965 sulfate + 0.0030965 Spermidine + 0.001885 minor teichoic acid (acetylgalactosamine glucose phosphate, n=30) + 0.0030965 5,6,7,8-Tetrahydrofolate + 0.0030965 Thiamine diphosphate + 0.21107 L-threonine + 0.047202 L-tryptophan + 0.12068 L-tyrosine + 0.025011 Undecaprenyl diphosphate + 0.090832 UTP + 0.35223 L-valine + 0.0030965 Zinc -> 0.025011 Peptidoglycan polymer (n-1 subunits) + 40 ADP + 0.0030965 apoprotein + Produced biomass + 0.0030965 Cobinamide + 0.0030965 5,6-Dimethylbenzimidazole + 40 proton + 39.9969 hydrogenphosphate + 0.48459 Diphosphate | cytosol | - | - | -